melanocortin system pathway
Chlorocebus sabaeus, Rat Genome Database Pathway Ontology annotations

The melanocortin dependent system is involved in a diverse number of pathways such as pigmentation, steroidogenesis, sexual function, energy homeostasis. Its implication in energy homeostasis is of particular interest as alterations of this system have been associated with obesity.

Identifier: PW:0000365
Parent terms: is a peptide and protein hormone signaling pathway; part of energy homeostasis pathway
Child terms with annotated genes: altered melanocortin system pathway (5)
Evidence codes: ISO sequence orthology

Genes annotated directly (19):
- AGRP (agouti related neuropeptide): ISO PMID:10875247; ISO PMID:15189116
- ASIP (agouti signaling protein): ISO PMID:15189116
- ATRN (attractin): ISO PMID:20654690
- ATRNL1 (attractin like 1): ISO PMID:20654690
- CPE (carboxypeptidase E): ISO PMID:11874690
- GNAS (GNAS complex locus): ISO from SMPDB; ISO PMID:20852827
- MC2R (melanocortin 2 receptor): ISO from SMPDB; ISO PMID:20852827
- MC3R (melanocortin 3 receptor): ISO PMID:20852827; ISO PMID:8415620
- MC4R (melanocortin 4 receptor): ISO PMID:11963824; ISO PMID:15189116
- MC5R (melanocortin 5 receptor): ISO PMID:20852827; ISO PMID:9512481
- MGRN1 (mahogunin ring finger 1): ISO PMID:20654690
- MRAP (melanocortin 2 receptor accessory protein): ISO PMID:20654690
- MRAP2 (melanocortin 2 receptor accessory protein 2): ISO PMID:20654690
- PAM (peptidylglycine alpha-amidating monooxygenase): ISO PMID:11874690
- PCSK1 (proprotein convertase subtilisin/kexin type 1): ISO PMID:11874690
- PCSK2 (proprotein convertase subtilisin/kexin type 2): ISO PMID:11874690
- POMC (proopiomelanocortin): ISO from SMPDB; ISO PMID:11874690
- SDC1 (syndecan 1): ISO PMID:15189116
- SDC3 (syndecan 3): ISO PMID:15189116

Genes annotated directly: ISO from SMPDB (4):
- GNB1 (G protein subunit beta 1)
- PRKACB (protein kinase cAMP-activated catalytic subunit beta)
- ADCY2 (adenylate cyclase 2)
- GNG12 (G protein subunit gamma 12)
